L-phenylalanine biosynthesis in Microbacterium lushaniae

Class: Amino-acid biosynthesis. Proteins placed by automatic annotation (unreviewed entries).

Sub-pathway: phenylpyruvate from prephenate
Step 1 of 1: prephenate dehydratase (EC 4.2.1.51). Genes: pheA (F6J85_15440, A0A5J6L7G4)
  prephenate + H(+) = 3-phenylpyruvate + CO2 + H2O [RHEA:21648]
